A KEGG organism pathway
Organism: Rhodamnia argentea (silver malletwood) (Eukaryotes > Plants > Eudicots > Myrtle family)
The steps and any description are KEGG's general ones. This genome's genes are matched to them by orthology.

Reaction sequence 1 (genes listed for only part of it):
Step 1: L-Phenylalanine => trans-Cinnamate. L-Phenylalanine <=> trans-Cinnamate + Ammonia (R00697, EC 4.3.1.24). Catalysed by phenylalanine ammonia-lyase: 115733757, 115738205, 115755135, 115755319, 115756321.
Step 2: trans-Cinnamate => 4-Coumarate. trans-Cinnamate + [Reduced NADPH---hemoprotein reductase] + Oxygen <=> 4-Coumarate + [Oxidized NADPH---hemoprotein reductase] + H2O (R02253, EC 1.14.14.91). Catalysed by trans-cinnamate 4-monooxygenase: 115736646, 115744644.
Step 3: New starting compound: L-Tyrosine => 4-Coumarate. Reaction R00737. No gene is listed for this step.
Step 4: 4-Coumarate => p-Coumaroyl-CoA. ATP + 4-Coumarate + CoA <=> AMP + Diphosphate + p-Coumaroyl-CoA (R01616, EC 6.2.1.12). Catalysed by 4-coumarate--CoA ligase: 115732925, 115734449, 115744451, 115744575, 115745880, 115749394, 115749538, 115750805, 125315645, 125315672.
Step 5: p-Coumaroyl-CoA => 4-Hydroxycinnamyl aldehyde. 4-Hydroxycinnamyl aldehyde + CoA + NADP+ <=> p-Coumaroyl-CoA + NADPH + H+ (R01615, EC 1.2.1.44). Catalysed by cinnamoyl-CoA reductase: 115728845.
Step 6: 4-Hydroxycinnamyl aldehyde => 4-Coumaryl alcohol. 4-Hydroxycinnamyl aldehyde + NADPH + H+ <=> 4-Coumaryl alcohol + NADP+ (R07437, EC 1.1.1.195). Catalysed by cinnamyl-alcohol dehydrogenase: 115728493, 115735607, 115738620, 115747971, 115747972, 115747973, 115750661, 115752952, 115752971, 115752972, 115752976, 115754964; cinnamyl-alcohol dehydrogenase: 115727123, 115727124, 115727450, 115727451, 115728095, 115728096.
Step 7: From the product of step 4: p-Coumaroyl-CoA => 4-Coumaroylshikimate. p-Coumaroyl-CoA + Shikimate <=> CoA + 4-Coumaroylshikimate (R02416, EC 2.3.1.133). Catalysed by shikimate O-hydroxycinnamoyltransferase: 115734435, 115748375, 115749416, 115750777, 115752676, 115755848.
Step 8: 4-Coumaroylshikimate => 5-O-Caffeoylshikimic acid. 4-Coumaroylshikimate + [Reduced NADPH---hemoprotein reductase] + Oxygen <=> 5-O-Caffeoylshikimic acid + [Oxidized NADPH---hemoprotein reductase] + H2O (R06582, EC 1.14.14.96). Catalysed by 5-O-(4-coumaroyl)-D-quinate 3'-monooxygenase: 115732026.
Step 9: 5-O-Caffeoylshikimic acid => Caffeoyl-CoA. 5-O-Caffeoylshikimic acid + CoA <=> Caffeoyl-CoA + Shikimate (R07433, EC 2.3.1.133). Catalysed by shikimate O-hydroxycinnamoyltransferase: 115734435, 115748375, 115749416, 115750777, 115752676, 115755848.
Step 10: Caffeoyl-CoA => Feruloyl-CoA. S-Adenosyl-L-methionine + Caffeoyl-CoA <=> S-Adenosyl-L-homocysteine + Feruloyl-CoA (R01942, EC 2.1.1.104). Catalysed by caffeoyl-CoA O-methyltransferase: 115727354, 115735961, 115737238, 115740555, 115740557, 115740558, 115749107, 115749151, 115749152.
Step 11: Feruloyl-CoA => Coniferyl aldehyde. Coniferyl aldehyde + CoA + NADP+ <=> Feruloyl-CoA + NADPH + H+ (R02193, EC 1.2.1.44). Catalysed by cinnamoyl-CoA reductase: 115728845.
Step 12: Coniferyl aldehyde => Coniferyl alcohol. Coniferyl alcohol + NADP+ <=> Coniferyl aldehyde + NADPH + H+ (R02593, EC 1.1.1.195). Catalysed by cinnamyl-alcohol dehydrogenase: 115728493, 115735607, 115738620, 115747971, 115747972, 115747973, 115750661, 115752952, 115752971, 115752972, 115752976, 115754964; cinnamyl-alcohol dehydrogenase: 115727123, 115727124, 115727450, 115727451, 115728095, 115728096.
Step 13: From the product of step 11: Coniferyl aldehyde => 5-Hydroxyconiferaldehyde. Coniferyl aldehyde + NADPH + H+ + Oxygen <=> 5-Hydroxyconiferaldehyde + NADP+ + H2O (R06572, EC 1.14.13.-). Catalysed by ferulate-5-hydroxylase: 115736277, 115736281, 115741236.
Step 14: 5-Hydroxyconiferaldehyde => Sinapoyl aldehyde. 5-Hydroxyconiferaldehyde + S-Adenosyl-L-methionine <=> Sinapoyl aldehyde + S-Adenosyl-L-homocysteine (R06576, EC 2.1.1.68). Catalysed by caffeic acid 3-O-methyltransferase / acetylserotonin O-methyltransferase / flavone 3'-O-methyltransferase: 115726821, 115726834, 115727591, 115730123, 115734249, 115739186, 115742327, 115742328, 115743970, 115744104, 115745274, 115745275, 115745276, 115745277, 115748015, 115748016, 115755970, 115757569, 125312589.
Step 15: Sinapoyl aldehyde => Sinapyl alcohol. Sinapyl alcohol + NADP+ <=> Sinapoyl aldehyde + NADPH + H+ (R03918, EC 1.1.1.195). Catalysed by cinnamyl-alcohol dehydrogenase: 115728493, 115735607, 115738620, 115747971, 115747972, 115747973, 115750661, 115752952, 115752971, 115752972, 115752976, 115754964; cinnamyl-alcohol dehydrogenase: 115727123, 115727124, 115727450, 115727451, 115728095, 115728096.

Further reactions:
  trans-Cinnamate => Cinnamoyl-CoA. ATP + trans-Cinnamate + CoA <=> AMP + Diphosphate + Cinnamoyl-CoA (R02255, EC 6.2.1.12). Catalysed by 4-coumarate--CoA ligase: 115732925, 115734449, 115744451, 115744575, 115745880, 115749394, 115749538, 115750805, 125315645, 125315672.
  Cinnamoyl-CoA => Cinnamaldehyde. Cinnamaldehyde + CoA + NADP+ <=> Cinnamoyl-CoA + NADPH + H+ (R02506, EC 1.2.1.44). Catalysed by cinnamoyl-CoA reductase: 115728845.
  Cinnamoyl-CoA => p-Coumaroyl-CoA. Cinnamoyl-CoA + [Reduced NADPH---hemoprotein reductase] + Oxygen <=> p-Coumaroyl-CoA + [Oxidized NADPH---hemoprotein reductase] + H2O (R08815, EC 1.14.14.91). Catalysed by trans-cinnamate 4-monooxygenase: 115736646, 115744644.
  p-Coumaroyl-CoA => p-Coumaroyl quinic acid. p-Coumaroyl-CoA + Quinate <=> CoA + p-Coumaroyl quinic acid (R07432, EC 2.3.1.133). Catalysed by shikimate O-hydroxycinnamoyltransferase: 115734435, 115748375, 115749416, 115750777, 115752676, 115755848.
  p-Coumaroyl quinic acid => Chlorogenate. p-Coumaroyl quinic acid + [Reduced NADPH---hemoprotein reductase] + Oxygen <=> Chlorogenate + [Oxidized NADPH---hemoprotein reductase] + H2O (R04342, EC 1.14.14.96). Catalysed by 5-O-(4-coumaroyl)-D-quinate 3'-monooxygenase: 115732026.
  Chlorogenate => Caffeoyl-CoA. Caffeoyl-CoA + Quinate <=> CoA + Chlorogenate (R01945, EC 2.3.1.133). Catalysed by shikimate O-hydroxycinnamoyltransferase: 115734435, 115748375, 115749416, 115750777, 115752676, 115755848.
  Caffeoyl-CoA => Caffeic aldehyde. Caffeic aldehyde + CoA + NADP+ <=> Caffeoyl-CoA + NADPH + H+ (R01941, EC 1.2.1.44). Catalysed by cinnamoyl-CoA reductase: 115728845.
  Caffeic aldehyde => Caffeyl alcohol. Caffeic aldehyde + NADPH + H+ <=> Caffeyl alcohol + NADP+ (R06571, EC 1.1.1.195). Catalysed by cinnamyl-alcohol dehydrogenase: 115728493, 115735607, 115738620, 115747971, 115747972, 115747973, 115750661, 115752952, 115752971, 115752972, 115752976, 115754964.
  Caffeyl alcohol => Coniferyl alcohol. Caffeyl alcohol + S-Adenosyl-L-methionine <=> Coniferyl alcohol + S-Adenosyl-L-homocysteine (R06575, EC 2.1.1.68). Catalysed by caffeic acid 3-O-methyltransferase / acetylserotonin O-methyltransferase / flavone 3'-O-methyltransferase: 115726821, 115726834, 115727591, 115730123, 115734249, 115739186, 115742327, 115742328, 115743970, 115744104, 115745274, 115745275, 115745276, 115745277, 115748015, 115748016, 115755970, 115757569, 125312589.
  Coniferyl alcohol => Coniferin. UDP-glucose + Coniferyl alcohol <=> UDP + Coniferin (R02594, EC 2.4.1.111). Catalysed by coniferyl-alcohol glucosyltransferase: 115727323, 115728331, 115740205, 115740274, 115740275, 115740300, 125316027.
  Coniferyl alcohol <=> Guaiacyl lignin (R02596, EC 1.11.1.7). Catalysed by peroxidase: 115725892, 115726619, 115726754, 115727346, 115729076, 115729565, 115730489, 115730885, 115732383, 115733110, 115733359, 115733369, 115734329, 115734921, 115735175, 115735392, 115735418, 115735841, 115736408, 115736765, 115737048, 115737520, 115738714, 115738799, 115739048, 115740276, 115741159, 115741348, 115741373, 115742140, 115742141, 115742880, 115742941, 115743682, 115743683, 115743684, 115743685, 115743693, 115743695, 115744660, 115745435, 115745437, 115745964, 115746924, 115746925, 115746931, 115747355, 115747552, 115747720, 115748215, 115749245, 115749246, 115749247, 115749248, 115749249, 115749264, 115749638, 115750729, 115750814, 115750844, 115750845, 115754564, 115754934, 115754943, 115755139, 115755278, 115755902, 115756635, 115756715, 115757039; peroxiredoxin 6: 115740056.
  Coniferyl alcohol => 5-Hydroxyconiferyl alcohol. Coniferyl alcohol + NADPH + H+ + Oxygen <=> 5-Hydroxyconiferyl alcohol + NADP+ + H2O (R06573, EC 1.14.13.-). Catalysed by ferulate-5-hydroxylase: 115736277, 115736281, 115741236.
  5-Hydroxyconiferyl alcohol => Sinapyl alcohol. 5-Hydroxyconiferyl alcohol + S-Adenosyl-L-methionine <=> Sinapyl alcohol + S-Adenosyl-L-homocysteine (R06577, EC 2.1.1.68). Catalysed by caffeic acid 3-O-methyltransferase / acetylserotonin O-methyltransferase / flavone 3'-O-methyltransferase: 115726821, 115726834, 115727591, 115730123, 115734249, 115739186, 115742327, 115742328, 115743970, 115744104, 115745274, 115745275, 115745276, 115745277, 115748015, 115748016, 115755970, 115757569, 125312589.
  Sinapyl alcohol => Syringin. UDP-glucose + Sinapyl alcohol <=> UDP + Syringin (R03605, EC 2.4.1.111). Catalysed by coniferyl-alcohol glucosyltransferase: 115727323, 115728331, 115740205, 115740274, 115740275, 115740300, 125316027.
  Sinapyl alcohol <=> Syringyl lignin (R03919, EC 1.11.1.7). Catalysed by peroxidase: 115725892, 115726619, 115726754, 115727346, 115729076, 115729565, 115730489, 115730885, 115732383, 115733110, 115733359, 115733369, 115734329, 115734921, 115735175, 115735392, 115735418, 115735841, 115736408, 115736765, 115737048, 115737520, 115738714, 115738799, 115739048, 115740276, 115741159, 115741348, 115741373, 115742140, 115742141, 115742880, 115742941, 115743682, 115743683, 115743684, 115743685, 115743693, 115743695, 115744660, 115745435, 115745437, 115745964, 115746924, 115746925, 115746931, 115747355, 115747552, 115747720, 115748215, 115749245, 115749246, 115749247, 115749248, 115749249, 115749264, 115749638, 115750729, 115750814, 115750844, 115750845, 115754564, 115754934, 115754943, 115755139, 115755278, 115755902, 115756635, 115756715, 115757039; peroxiredoxin 6: 115740056.
  5-Hydroxyconiferyl alcohol <=> 5-Hydroxy-guaiacyl lignin (R07443, EC 1.11.1.7). Catalysed by peroxidase: 115725892, 115726619, 115726754, 115727346, 115729076, 115729565, 115730489, 115730885, 115732383, 115733110, 115733359, 115733369, 115734329, 115734921, 115735175, 115735392, 115735418, 115735841, 115736408, 115736765, 115737048, 115737520, 115738714, 115738799, 115739048, 115740276, 115741159, 115741348, 115741373, 115742140, 115742141, 115742880, 115742941, 115743682, 115743683, 115743684, 115743685, 115743693, 115743695, 115744660, 115745435, 115745437, 115745964, 115746924, 115746925, 115746931, 115747355, 115747552, 115747720, 115748215, 115749245, 115749246, 115749247, 115749248, 115749249, 115749264, 115749638, 115750729, 115750814, 115750844, 115750845, 115754564, 115754934, 115754943, 115755139, 115755278, 115755902, 115756635, 115756715, 115757039; peroxiredoxin 6: 115740056.
  Caffeic aldehyde => Coniferyl aldehyde. Caffeic aldehyde + S-Adenosyl-L-methionine <=> Coniferyl aldehyde + S-Adenosyl-L-homocysteine (R06574, EC 2.1.1.68). Catalysed by caffeic acid 3-O-methyltransferase / acetylserotonin O-methyltransferase / flavone 3'-O-methyltransferase: 115726821, 115726834, 115727591, 115730123, 115734249, 115739186, 115742327, 115742328, 115743970, 115744104, 115745274, 115745275, 115745276, 115745277, 115748015, 115748016, 115755970, 115757569, 125312589.
  Coniferyl aldehyde => Ferulate. Coniferyl aldehyde + H2O + NAD+ <=> Ferulate + NADH + H+ (R05700, EC 1.2.1.68). Catalysed by coniferyl-aldehyde dehydrogenase: 115732859, 115733402, 115733806, 115733943, 115749091, 125314615.
  Ferulate => Feruloyl-CoA. ATP + Ferulate + CoA <=> AMP + Diphosphate + Feruloyl-CoA (R02194, EC 6.2.1.12). Catalysed by 4-coumarate--CoA ligase: 115732925, 115734449, 115744451, 115744575, 115745880, 115749394, 115749538, 115750805, 125315645, 125315672.
  5-Hydroxyferuloyl-CoA => 5-Hydroxyconiferaldehyde. 5-Hydroxyferuloyl-CoA + NADPH + H+ <=> 5-Hydroxyconiferaldehyde + CoA + NADP+ (R06569, EC 1.2.1.44). Catalysed by cinnamoyl-CoA reductase: 115728845.
  5-Hydroxyconiferaldehyde => 5-Hydroxyconiferyl alcohol. 5-Hydroxyconiferaldehyde + NADPH + H+ <=> 5-Hydroxyconiferyl alcohol + NADP+ (R06570, EC 1.1.1.195). Catalysed by cinnamyl-alcohol dehydrogenase: 115728493, 115735607, 115738620, 115747971, 115747972, 115747973, 115750661, 115752952, 115752971, 115752972, 115752976, 115754964; cinnamyl-alcohol dehydrogenase: 115727123, 115727124, 115727450, 115727451, 115728095, 115728096.
  5-Hydroxyferuloyl-CoA => Sinapoyl-CoA. 5-Hydroxyferuloyl-CoA + S-Adenosyl-L-methionine <=> Sinapoyl-CoA + S-Adenosyl-L-homocysteine (R06578, EC 2.1.1.104). Catalysed by caffeoyl-CoA O-methyltransferase: 115727354, 115735961, 115737238, 115740555, 115740557, 115740558, 115749107, 115749151, 115749152.
  Sinapoyl-CoA => Sinapoyl aldehyde. Sinapoyl aldehyde + CoA + NADP+ <=> Sinapoyl-CoA + NADPH + H+ (R02220, EC 1.2.1.44). Catalysed by cinnamoyl-CoA reductase: 115728845.
  Sinapoyl aldehyde => Sinapate. Sinapoyl aldehyde + NAD+ + H2O <=> Sinapate + NADH + H+ (R07441, EC 1.2.1.68). Catalysed by coniferyl-aldehyde dehydrogenase: 115732859, 115733402, 115733806, 115733943, 115749091, 125314615.
  Sinapate => Sinapoyl-CoA. ATP + Sinapate + CoA <=> AMP + Diphosphate + Sinapoyl-CoA (R02221, EC 6.2.1.12). Catalysed by 4-coumarate--CoA ligase: 115732925, 115734449, 115744451, 115744575, 115745880, 115749394, 115749538, 115750805, 125315645, 125315672.
  Sinapoyl aldehyde => Sinapate. Sinapoyl aldehyde + NADP+ + H2O <=> Sinapate + NADPH + H+ (R07442, EC 1.2.1.68). Catalysed by coniferyl-aldehyde dehydrogenase: 115732859, 115733402, 115733806, 115733943, 115749091, 125314615.
  Ferulate => 5-Hydroxyferulic acid. Ferulate + NADPH + H+ + Oxygen <=> 5-Hydroxyferulic acid + NADP+ + H2O (R07440, EC 1.14.13.-). Catalysed by ferulate-5-hydroxylase: 115736277, 115736281, 115741236.
  5-Hydroxyferulic acid => Sinapate. S-Adenosyl-L-methionine + 5-Hydroxyferulic acid <=> S-Adenosyl-L-homocysteine + Sinapate (R02379, EC 2.1.1.68). Catalysed by caffeic acid 3-O-methyltransferase / acetylserotonin O-methyltransferase / flavone 3'-O-methyltransferase: 115726821, 115726834, 115727591, 115730123, 115734249, 115739186, 115742327, 115742328, 115743970, 115744104, 115745274, 115745275, 115745276, 115745277, 115748015, 115748016, 115755970, 115757569, 125312589.
  5-Hydroxyferulic acid => 5-Hydroxyferuloyl-CoA. 5-Hydroxyferulic acid + CoA + ATP <=> 5-Hydroxyferuloyl-CoA + AMP + Diphosphate (R06583, EC 6.2.1.12). Catalysed by 4-coumarate--CoA ligase: 115732925, 115734449, 115744451, 115744575, 115745880, 115749394, 115749538, 115750805, 125315645, 125315672.
  Coniferyl aldehyde => Ferulate. Coniferyl aldehyde + H2O + NADP+ <=> Ferulate + NADPH + H+ (R05701, EC 1.2.1.68). Catalysed by coniferyl-aldehyde dehydrogenase: 115732859, 115733402, 115733806, 115733943, 115749091, 125314615.
  Caffeate => Caffeoyl-CoA. ATP + Caffeate + CoA <=> AMP + Diphosphate + Caffeoyl-CoA (R01943, EC 6.2.1.12). Catalysed by 4-coumarate--CoA ligase: 115732925, 115734449, 115744451, 115744575, 115745880, 115749394, 115749538, 115750805, 125315645, 125315672.
  Caffeate => Ferulate. S-Adenosyl-L-methionine + Caffeate <=> S-Adenosyl-L-homocysteine + Ferulate (R03366, EC 2.1.1.68). Catalysed by caffeic acid 3-O-methyltransferase / acetylserotonin O-methyltransferase / flavone 3'-O-methyltransferase: 115726821, 115726834, 115727591, 115730123, 115734249, 115739186, 115742327, 115742328, 115743970, 115744104, 115745274, 115745275, 115745276, 115745277, 115748015, 115748016, 115755970, 115757569, 125312589.
  4-Coumaryl alcohol => 4-Hydroxycinnamyl alcohol 4-D-glucoside. UDP-glucose + 4-Coumaryl alcohol <=> UDP + 4-Hydroxycinnamyl alcohol 4-D-glucoside (R04005, EC 2.4.1.111). Catalysed by coniferyl-alcohol glucosyltransferase: 115727323, 115728331, 115740205, 115740274, 115740275, 115740300, 125316027.
  4-Coumaryl alcohol <=> p-Hydroxyphenyl lignin (R04007, EC 1.11.1.7). Catalysed by peroxidase: 115725892, 115726619, 115726754, 115727346, 115729076, 115729565, 115730489, 115730885, 115732383, 115733110, 115733359, 115733369, 115734329, 115734921, 115735175, 115735392, 115735418, 115735841, 115736408, 115736765, 115737048, 115737520, 115738714, 115738799, 115739048, 115740276, 115741159, 115741348, 115741373, 115742140, 115742141, 115742880, 115742941, 115743682, 115743683, 115743684, 115743685, 115743693, 115743695, 115744660, 115745435, 115745437, 115745964, 115746924, 115746925, 115746931, 115747355, 115747552, 115747720, 115748215, 115749245, 115749246, 115749247, 115749248, 115749249, 115749264, 115749638, 115750729, 115750814, 115750844, 115750845, 115754564, 115754934, 115754943, 115755139, 115755278, 115755902, 115756635, 115756715, 115757039; peroxiredoxin 6: 115740056.
  5-O-Caffeoylshikimic acid => Caffeate. 5-O-Caffeoylshikimic acid + H2O <=> Caffeate + Shikimate (R10701, EC 3.1.1.-). Catalysed by caffeoylshikimate esterase: 115726550, 115726554, 115737278, 115739965, 115750207, 115752070, 115752378.

The pathway described above: Phenylpropanoid biosynthesis - Rhodamnia argentea (silver malletwood)
KEGG pathway rarg00940
Class: Metabolism > Biosynthesis of other secondary metabolites

Modules complete in this genome:
  Flavanone biosynthesis, phenylalanine => naringenin (M00137)
  Monolignol biosynthesis, phenylalanine/tyrosine => monolignol (M00039)
